L-alanine degradation via dehydrogenase pathway in Desulfoscipio geothermicus DSM 3669

Class: Amino-acid degradation. Proteins placed by automatic annotation (unreviewed entries).

Sub-pathway: NH(3) and pyruvate from L-alanine
Step 1 of 1: alanine dehydrogenase (EC 1.4.1.1). Genes: SAMN05660706_11714 (A0A1I6DSX4)
  L-alanine + NAD(+) + H2O = pyruvate + NH4(+) + NADH + H(+) [RHEA:18405]
